# NLRP6
Organism: Homo sapiens
Evidence: text mining, prediction, high-throughput screens or automatic expansion of pathway diagrams; not curated as such by hand
Identifier: P59044
Protein name: NACHT, LRR and PYD domains-containing protein 6

Text-mined or predicted regulation:
- E2F4 (Transcription factor E2F4) regulates transcription of NLRP6 [HTRIdb, PAZAR, DoRothEA confidence D; PMID 17531812]
- Transcription factors without a cited paper, each regulates transcription of NLRP6: CEBPA, CTCF, E2F1, EGR1, ETS1, MITF, TFAP2C, TP53, ZNF263 [PAZAR, DoRothEA confidence D]; MBD2 [ReMap, DoRothEA confidence D]; SPI1 [ENCODE-proximal]; STAT1 [HOCOMOCO, JASPAR, PAZAR, DoRothEA confidence C]

Intercellular roles and location: intracellular, plasma membrane, receptor, transmembrane